Coenzyme A biosynthesis in Salipiger abyssi

Class: Cofactor biosynthesis. Proteins placed by automatic annotation (unreviewed entries).

Sub-pathway: CoA from (R)-pantothenate
Step 1 of 5: pantothenate kinase (EC 2.7.1.33). Genes: coaX (Ga0080574_TMP4545, A0A1P8UZQ6)
  (R)-pantothenate + ATP = (R)-4'-phosphopantothenate + ADP + H(+) [RHEA:16373]
Step 3 of 5: phosphopantothenoylcysteine decarboxylase (EC 4.1.1.36); phosphopantothenate--cysteine ligase (CTP) (EC 6.3.2.5). Genes: coaBC (Ga0080574_TMP1598, A0A1P8URA8)
  N-[(R)-4-phosphopantothenoyl]-L-cysteine + H(+) = (R)-4'-phosphopantetheine + CO2 [RHEA:16793]
  (R)-4'-phosphopantothenate + L-cysteine + CTP = N-[(R)-4-phosphopantothenoyl]-L-cysteine + CMP + diphosphate + H(+) [RHEA:19397]
Step 4 of 5: pantetheine-phosphate adenylyltransferase (EC 2.7.7.3). Genes: coaD (Ga0080574_TMP4075, A0A1P8UYE7)
  (R)-4'-phosphopantetheine + ATP + H(+) = 3'-dephospho-CoA + diphosphate [RHEA:19801]
Step 5 of 5: dephospho-CoA kinase (EC 2.7.1.24). Genes: coaE (Ga0080574_TMP2297, A0A1P8UTB5)
  3'-dephospho-CoA + ATP = ADP + CoA + H(+) [RHEA:18245]
